5-phospho-alpha-D-ribose 1-diphosphate biosynthesis in Bursaphelenchus okinawaensis

Class: Metabolic intermediate biosynthesis. Proteins placed by automatic annotation (unreviewed entries).

Other members. Genes: BOKJ2_LOCUS5398 (A0A811KGS8), BOKJ2_LOCUS13083 (A0A811LHI5)
